MapMan bin: Phytohormone action > jasmonic acid > biosynthesis > acyl-CoA thioesterase (ACH)
Species: Lactuca sativa
Database: MapMan bin assignment (PLAZA 5.0)
Identifier: 11.7.1.9
Parent bin: Phytohormone action > jasmonic acid > biosynthesis

Genes assigned to this bin (2):
- Lsat_1_v5_gn_7_4460
- Lsat_1_v5_gn_7_4420
